Organism: Brassica oleracea
Source: MapMan bin assignment (PLAZA 5.0)

Genes assigned to this bin (3):
- BolC1t02889H
- BolC7t45125H
- BolC8t50240H

MapMan bin: Cytoskeleton organisation > microtubular network > microtubule Tubulin heterodimer formation > CCT-interacting tubulin folding cofactor (PLP3)
Identifier: 20.1.2.3
Parent bin: Cytoskeleton organisation > microtubular network > microtubule Tubulin heterodimer formation
